# Phytohormone action > auxin

Organism: Solanum lycopersicum
Source: MapMan bin assignment (MapMan store resource 539)

Phytohormone action > auxin > biosynthesis (13):
- Solyc09g091870
- Solyc10g086170
- LOC101267265 (probable indole-3-pyruvate monooxygenase YUCCA5)
- FZY (flavin monooxygenase)
- FZY2 (flavin monooxygenase-like protein)
- LOC101244712 (probable indole-3-pyruvate monooxygenase YUCCA10)
- FZY5 (probable indole-3-pyruvate monooxygenase YUCCA5)
- LOC101262607 (L-tryptophan--pyruvate aminotransferase 1-like)
- FZY3 (flavin monooxygenase-like protein)
- LOC101253797 (tryptophan aminotransferase-related protein 2)
- Solyc05g031600
- FZY6 (probable indole-3-pyruvate monooxygenase YUCCA10)
- FZY4 (probable indole-3-pyruvate monooxygenase YUCCA8)

Phytohormone action > auxin > perception and signal transduction (36):
LOC101252548 LOC100316892 LOC101248902 IAA29 LOC101055556 Solyc09g064530 IAA17 LOC101055550 Solyc06g008780 IAA13 LOC101250003 LOC101055541 LOC101055554 LOC101055555 LOC101252765 IAA15 ARF19A IAA19 IAA27 IAA2 LOC101262960 IAA8 LOC100316900 IAA7 Solyc07g042260
IAA9 LOC101244499 IAA4 IAA3 IAA16 ARF19B IAA26 IAA5 LOC101055551 IAA32 LOC101055547

Phytohormone action > auxin > conjugation and degradation (12):
GH3-15, GH3-3, GH3-4, GH3-9, GH3.2, LOC101247828, LOC101249330, LOC101253761, LOC101263921, LOC101268251, LOC101268451, Solyc02g068310

Phytohormone action > auxin > transport (21):
LOC101244867, LOC101247117, LOC101257817, LOC101261294, LOC101262162, LOC101263965, LOC101264385, MDR1, PIN1, PIN10, PIN2, PIN3, PIN4, PIN7, PIN8, PIN9, PK5, Solyc01g068410, Solyc03g031990, Solyc03g032080, Solyc06g059730

Identifier: 11.2
Parent bin: Phytohormone action
Child terms with annotated genes: Phytohormone action > auxin > biosynthesis (13); Phytohormone action > auxin > perception and signal transduction (36); Phytohormone action > auxin > conjugation and degradation (12); Phytohormone action > auxin > transport (21)
